Glycosphingolipid biosynthesis - lacto and neolacto series - Rhipicephalus microplus (southern cattle tick)
KEGG pathway rmp00601
Organism: Rhipicephalus microplus (southern cattle tick) (Eukaryotes > Animals > other Arthropods > Chelicerates)
The steps and any description are KEGG's general ones. This genome's genes are matched to them by orthology.
Class: Metabolism > Glycan biosynthesis and metabolism

Glycosphingolipid biosynthesis, lacto-series, LacCer => Lc4Cer (module M00070, complete in this genome)
(1) Lactosylceramide => Lc3Cer. UDP-N-acetyl-D-glucosamine + Lactosylceramide <=> UDP + Lc3Cer (R05971, EC 2.4.1.206). Catalysed by beta-1,3-N-acetylglucosaminyltransferase 5: 119162044.
(2) Lc3Cer => Lc4Cer. UDP-D-galactose + Lc3Cer <=> UDP + Lc4Cer (R06006, EC 2.4.1.86). Catalysed by beta-1,3-galactosyltransferase 5: 119180930, 119181640, 119181648, 119172100, 119173488; beta-1,3-galactosyltransferase 1: 119171950, 119172088, 119172139, 119166878, 119178245.

Further reactions
- Lc3Cer => Paragloboside. UDP-D-galactose + Lc3Cer <=> UDP + Paragloboside (R05977, EC 2.4.1.-). Catalysed by beta-1,4-galactosyltransferase 3: 119169306, 119174354, 119174357.
- nLc5Cer => nLc6Cer. UDP-D-galactose + nLc5Cer <=> UDP + nLc6Cer (R06033, EC 2.4.1.-). Catalysed by beta-1,4-galactosyltransferase 3: 119169306, 119174354, 119174357.
- Sialyl-3-paragloboside => IV3NeuAc,III3Fuc-nLc4Cer. GDP-L-fucose + Sialyl-3-paragloboside <=> GDP + IV3NeuAc,III3Fuc-nLc4Cer (R06075, EC 2.4.1.-). Catalysed by galactoside alpha-1,3-fucosyltransferase 7: 119178207.
- Paragloboside => IV4Gala-nLc4-Cer. UDP-D-galactose + Paragloboside <=> UDP + IV4Gala-nLc4-Cer (R11375, EC 2.4.1.228). Catalysed by lactosylceramide 4-alpha-galactosyltransferase: 119185556, 119164302, 119175991, 119177826, 119167885, 119178731.

Modules complete in this genome
- Glycosphingolipid biosynthesis, lacto-series, LacCer => Lc4Cer (M00070)
- Glycosphingolipid biosynthesis, neolacto-series, LacCer => nLc4Cer (M00071)
